Organism: Lysinibacillus sphaericus. Proteins placed by automatic annotation (unreviewed entries).

Sub-pathway: glycine from L-serine
Step 1 of 1: glycine hydroxymethyltransferase (EC 2.1.2.1). Genes: glyA (FC756_16750, A0A4U2YUT8)
  (6R)-5,10-methylene-5,6,7,8-tetrahydrofolate + glycine + H2O = (6S)-5,6,7,8-tetrahydrofolate + L-serine [RHEA:15481]

Pathway: glycine biosynthesis (amino-acid biosynthesis) in Lysinibacillus sphaericus.
